Glycine cleavage in Desulfofustis limnaeus PPLL

Genome GCF_023169885.1 (Thermodesulfobacteriota); 5 of 5 orthologous groups present.

- GcvP1, Glycine cleavage system protein P (pyridoxal-binding), N-terminal domain (COG0403; EC 1.4.4.2): DPPLL_RS18990 (WP_284152752.1, 444 aa)
- GcvP2, Glycine cleavage system protein P (pyridoxal-binding), C-terminal domain (COG1003; EC 1.4.4.2): DPPLL_RS18995 (WP_284152753.1, 485 aa)
- GcvT, Glycine cleavage system protein T (aminomethyltransferase) (COG0404; EC 2.1.2.10): DPPLL_RS18980 (WP_284152750.1, 435 aa)
- GcvH, Glycine cleavage system protein H (lipoate-binding) (COG0509): DPPLL_RS18985 (WP_284152751.1, 131 aa)
- Lpd, Dihydrolipoyl dehydrogenase (COG1249; EC 1.8.1.4): DPPLL_RS03805 (WP_284154631.1, 391 aa), DPPLL_RS05780 (WP_284153862.1, 472 aa), DPPLL_RS12990 (WP_284151614.1, 716 aa), DPPLL_RS13080 (WP_284151632.1, 480 aa)
